Phosphatidylethanolamine biosynthesis in Tenacibaculum gallaicum

Class: Phospholipid metabolism. Proteins placed by automatic annotation (unreviewed entries).

Sub-pathway: phosphatidylethanolamine from CDP-diacylglycerol
Step 2 of 2: phosphatidylserine decarboxylase (EC 4.1.1.65). Genes: psd (C7448_10946, A0A3E0HHW7)
  a 1,2-diacyl-sn-glycero-3-phospho-L-serine + H(+) = a 1,2-diacyl-sn-glycero-3-phosphoethanolamine + CO2 [RHEA:20828]
